MapMan bin: Vesicle trafficking > endocytic trafficking > ESCRT-mediated sorting > ESCRT-I complex
Species: Carpinus fangiana
Database: MapMan bin assignment (PLAZA 5.0)
Identifier: 22.4.1.1
Parent bin: Vesicle trafficking > endocytic trafficking > ESCRT-mediated sorting
Child terms with annotated genes: Vesicle trafficking > endocytic trafficking > ESCRT-mediated sorting > ESCRT-I complex > component VPS28 (2); Vesicle trafficking > endocytic trafficking > ESCRT-mediated sorting > ESCRT-I complex > auxiliary VPS23-interacting component SH3P2 (1)

Vesicle trafficking > endocytic trafficking > ESCRT-mediated sorting > ESCRT-I complex > component VPS28 (2):
Cfa000362, Cfa023245

Vesicle trafficking > endocytic trafficking > ESCRT-mediated sorting > ESCRT-I complex > auxiliary VPS23-interacting component SH3P2 (1):
Cfa005094
